Pathway: Purine metabolism - Paenibacillus sophorae
KEGG pathway psop00230
Organism: Paenibacillus sophorae (Prokaryotes > Bacteria > Bacilli > Paenibacillus)
Projected from a reference pathway through KEGG orthologs, so not all of it need apply to this organism.
Class: Metabolism > Nucleotide metabolism

De novo purine biosynthesis, PRPP + glutamine => IMP (module M00048, complete in this genome)
1. 5-Phospho-alpha-D-ribose 1-diphosphate + L-Glutamine => 5-Phosphoribosylamine. 5-Phosphoribosylamine + Diphosphate + L-Glutamate <=> L-Glutamine + 5-Phospho-alpha-D-ribose 1-diphosphate + H2O (R01072, EC 2.4.2.14). Catalysed by amidophosphoribosyltransferase: KP014_06770.
2. 5-Phosphoribosylamine => 5'-Phosphoribosylglycinamide. ATP + 5-Phosphoribosylamine + Glycine <=> ADP + Orthophosphate + 5'-Phosphoribosylglycinamide (R04144, EC 6.3.4.13). Catalysed by phosphoribosylamine---glycine ligase: purD (KP014_06790).
3. 5'-Phosphoribosylglycinamide => 5'-Phosphoribosyl-N-formylglycinamide. 10-Formyltetrahydrofolate + 5'-Phosphoribosylglycinamide <=> Tetrahydrofolate + 5'-Phosphoribosyl-N-formylglycinamide (R04325, EC 2.1.2.2). Catalysed by phosphoribosylglycinamide formyltransferase 1: purN (KP014_06780). Alternatively: Formate + ATP + 5'-Phosphoribosylglycinamide <=> ADP + Orthophosphate + 5'-Phosphoribosyl-N-formylglycinamide (R06974, EC 6.3.1.21). Catalysed by phosphoribosylglycinamide formyltransferase 2: purT (KP014_21985).
4. 5'-Phosphoribosyl-N-formylglycinamide => 2-(Formamido)-N1-(5'-phosphoribosyl)acetamidine. ATP + 5'-Phosphoribosyl-N-formylglycinamide + L-Glutamine + H2O <=> ADP + Orthophosphate + 2-(Formamido)-N1-(5'-phosphoribosyl)acetamidine + L-Glutamate (R04463, EC 6.3.5.3). Catalysed by phosphoribosylformylglycinamidine synthase subunit PurS: purS (KP014_06755); phosphoribosylformylglycinamidine synthase subunit PurQ / glutaminase: purQ (KP014_06760); phosphoribosylformylglycinamidine synthase subunit PurL: purL (KP014_06765).
5. 2-(Formamido)-N1-(5'-phosphoribosyl)acetamidine => Aminoimidazole ribotide. ATP + 2-(Formamido)-N1-(5'-phosphoribosyl)acetamidine <=> ADP + Orthophosphate + Aminoimidazole ribotide (R04208, EC 6.3.3.1). Catalysed by phosphoribosylformylglycinamidine cyclo-ligase: purM (KP014_06775).
6. Aminoimidazole ribotide => 5-Carboxyamino-1-(5-phospho-D-ribosyl)imidazole. ATP + Aminoimidazole ribotide + HCO3- <=> ADP + Orthophosphate + 5-Carboxyamino-1-(5-phospho-D-ribosyl)imidazole (R07404, EC 6.3.4.18). Catalysed by 5-(carboxyamino)imidazole ribonucleotide synthase: KP014_06740.
7. 5-Carboxyamino-1-(5-phospho-D-ribosyl)imidazole <=> 1-(5-Phospho-D-ribosyl)-5-amino-4-imidazolecarboxylate (R07405, EC 5.4.99.18). Catalysed by 5-(carboxyamino)imidazole ribonucleotide mutase: purE (KP014_06735).
8. 1-(5-Phospho-D-ribosyl)-5-amino-4-imidazolecarboxylate <=> 1-(5'-Phosphoribosyl)-5-amino-4-(N-succinocarboxamide)-imidazole. ATP + 1-(5-Phospho-D-ribosyl)-5-amino-4-imidazolecarboxylate + L-Aspartate <=> ADP + Orthophosphate + 1-(5'-Phosphoribosyl)-5-amino-4-(N-succinocarboxamide)-imidazole (R04591, EC 6.3.2.6). Catalysed by phosphoribosylaminoimidazole-succinocarboxamide synthase: KP014_06750.
9. 1-(5'-Phosphoribosyl)-5-amino-4-(N-succinocarboxamide)-imidazole <=> 1-(5'-Phosphoribosyl)-5-amino-4-imidazolecarboxamide. 1-(5'-Phosphoribosyl)-5-amino-4-(N-succinocarboxamide)-imidazole <=> Fumarate + 1-(5'-Phosphoribosyl)-5-amino-4-imidazolecarboxamide (R04559, EC 4.3.2.2). Catalysed by adenylosuccinate lyase: purB (KP014_06745).
10. 1-(5'-Phosphoribosyl)-5-amino-4-imidazolecarboxamide => 1-(5'-Phosphoribosyl)-5-formamido-4-imidazolecarboxamide. 10-Formyltetrahydrofolate + 1-(5'-Phosphoribosyl)-5-amino-4-imidazolecarboxamide <=> Tetrahydrofolate + 1-(5'-Phosphoribosyl)-5-formamido-4-imidazolecarboxamide (R04560, EC 2.1.2.3). Catalysed by phosphoribosylaminoimidazolecarboxamide formyltransferase / IMP cyclohydrolase: purH (KP014_06785), KP014_14645.
11. 1-(5'-Phosphoribosyl)-5-formamido-4-imidazolecarboxamide <=> IMP. IMP + H2O <=> 1-(5'-Phosphoribosyl)-5-formamido-4-imidazolecarboxamide (R01127, EC 3.5.4.10). Catalysed by phosphoribosylaminoimidazolecarboxamide formyltransferase / IMP cyclohydrolase: purH, KP014_14645.

Guanine ribonucleotide biosynthesis, IMP => GDP,GTP (module M00050, complete in this genome)
1. IMP => Xanthosine 5'-phosphate. IMP + NAD+ + H2O <=> Xanthosine 5'-phosphate + NADH + H+ (R01130, EC 1.1.1.205). Catalysed by IMP dehydrogenase: guaB (KP014_03655), KP014_18275.
2. Xanthosine 5'-phosphate => GMP. ATP + Xanthosine 5'-phosphate + Ammonia <=> AMP + Diphosphate + GMP (R01230, EC 6.3.5.2). Catalysed by GMP synthase (glutamine-hydrolysing): guaA (KP014_06560). Alternatively: ATP + Xanthosine 5'-phosphate + L-Glutamine + H2O <=> AMP + Diphosphate + GMP + L-Glutamate (R01231, EC 6.3.5.2). Catalysed by GMP synthase (glutamine-hydrolysing): guaA.
3. GMP <=> GDP. ATP + GMP <=> ADP + GDP (R00332, EC 2.7.4.8). Catalysed by guanylate kinase: KP014_20700, KP014_26550, gmk (KP014_15945).
4. GDP <=> GTP. ATP + GDP <=> ADP + GTP (R00330, EC 2.7.4.6). Catalysed by nucleoside-diphosphate kinase: ndk (KP014_22315).

Adenine ribonucleotide biosynthesis, IMP => ADP,ATP (module M00049, complete in this genome)
1. IMP => N6-(1,2-Dicarboxyethyl)-AMP. GTP + IMP + L-Aspartate <=> GDP + Orthophosphate + N6-(1,2-Dicarboxyethyl)-AMP (R01135, EC 6.3.4.4). Catalysed by adenylosuccinate synthase: KP014_03070.
2. N6-(1,2-Dicarboxyethyl)-AMP => AMP. N6-(1,2-Dicarboxyethyl)-AMP <=> Fumarate + AMP (R01083, EC 4.3.2.2). Catalysed by adenylosuccinate lyase: purB.
3. AMP <=> ADP. ATP + AMP <=> 2 ADP (R00127, EC 2.7.4.3). Catalysed by adenylate kinase: KP014_00075.
4. ADP <=> ATP. ATP + NDP <=> ADP + Nucleoside triphosphate (R00331, EC 2.7.4.6). Catalysed by nucleoside-diphosphate kinase: ndk.

Deoxyribonucleotide biosynthesis, ADP/GDP/CDP/UDP => dATP/dGTP/dCTP/dUTP (module M00053, complete in this genome)
1. ADP => dADP. dADP + Thioredoxin disulfide + H2O <=> Thioredoxin + ADP (R02017, EC 1.17.4.1). Catalysed by ribonucleoside-diphosphate reductase alpha chain: KP014_05330, KP014_14465; ribonucleoside-diphosphate reductase beta chain: KP014_05325.
2. dADP <=> dATP. ATP + dADP <=> ADP + dATP (R01137, EC 2.7.4.6). Catalysed by nucleoside-diphosphate kinase: ndk.
3. New starting compound: GDP => dGDP. dGDP + Thioredoxin disulfide + H2O <=> GDP + Thioredoxin (R02019, EC 1.17.4.1). Catalysed by ribonucleoside-diphosphate reductase alpha chain: KP014_05330, KP014_14465; ribonucleoside-diphosphate reductase beta chain: KP014_05325.
4. dGDP <=> dGTP. ATP + dGDP <=> ADP + dGTP (R01857, EC 2.7.4.6). Catalysed by nucleoside-diphosphate kinase: ndk.
5. New starting compound: CDP => dCDP. dCDP + Thioredoxin disulfide + H2O <=> Thioredoxin + CDP (R02024, EC 1.17.4.1). Catalysed by ribonucleoside-diphosphate reductase alpha chain: KP014_05330, KP014_14465; ribonucleoside-diphosphate reductase beta chain: KP014_05325.
6. dCDP => dCTP. ATP + dCDP <=> ADP + dCTP (R02326, EC 2.7.4.6). Catalysed by nucleoside-diphosphate kinase: ndk.
7. New starting compound: UDP => dUDP. dUDP + Thioredoxin disulfide + H2O <=> Thioredoxin + UDP (R02018, EC 1.17.4.1). Catalysed by ribonucleoside-diphosphate reductase alpha chain: KP014_05330, KP014_14465; ribonucleoside-diphosphate reductase beta chain: KP014_05325.
8. dUDP => dUTP. ATP + dUDP <=> ADP + dUTP (R02331, EC 2.7.4.6). Catalysed by nucleoside-diphosphate kinase: ndk.

Purine degradation, xanthine => urea (module M00546, partly present)
1. Xanthine => Urate. Reaction R02103 or R02107. No gene is listed for this step.
2. Urate => 5-Hydroxyisourate. Urate + NADH + H+ + Oxygen <=> 5-Hydroxyisourate + NAD+ + H2O (R09514, EC 1.14.13.113). Catalysed by FAD-dependent urate hydroxylase: KP014_12880.
3. 5-Hydroxyisourate => 5-Hydroxy-2-oxo-4-ureido-2,5-dihydro-1H-imidazole-5-carboxylate. 5-Hydroxyisourate + H2O <=> 5-Hydroxy-2-oxo-4-ureido-2,5-dihydro-1H-imidazole-5-carboxylate (R06601, EC 3.5.2.17). Catalysed by 5-hydroxyisourate hydrolase: uraH (KP014_10570).
4. 5-Hydroxy-2-oxo-4-ureido-2,5-dihydro-1H-imidazole-5-carboxylate => (S)-Allantoin. 5-Hydroxy-2-oxo-4-ureido-2,5-dihydro-1H-imidazole-5-carboxylate <=> (S)-Allantoin + CO2 (R06604, EC 4.1.1.97). Catalysed by 2-oxo-4-hydroxy-4-carboxy-5-ureidoimidazoline decarboxylase: uraD (KP014_10565).
5. (S)-Allantoin <=> Allantoate. (S)-Allantoin + H2O <=> Allantoate (R02425, EC 3.5.2.5). Catalysed by allantoinase: KP014_10575, KP014_11445.
6. Allantoate <=> Urea. Reaction R02422. No gene is listed for this step.

Adenine ribonucleotide degradation, AMP => Urate (module M00958, partly present)
1. AMP => IMP. Reaction R00181. No gene is listed for this step.
2. IMP => Inosine. IMP + H2O <=> Inosine + Orthophosphate (R01126, EC 3.1.3.5). Catalysed by 5'-nucleotidase: KP014_12160; 2',3'-cyclic-nucleotide 2'-phosphodiesterase / 3'-nucleotidase / 5'-nucleotidase: KP014_11365.
3. From the substrate of step 1: AMP => Adenosine. AMP + H2O <=> Adenosine + Orthophosphate (R00183, EC 3.1.3.5). Catalysed by 5'-nucleotidase: KP014_12160; 2',3'-cyclic-nucleotide 2'-phosphodiesterase / 3'-nucleotidase / 5'-nucleotidase: KP014_11365.
4. Adenosine => Inosine. Adenosine + H2O <=> Inosine + Ammonia (R01560, EC 3.5.4.4). Catalysed by purine-nucleoside/S-methyl-5'-thioadenosine phosphorylase / adenosine deaminase: pgeF (KP014_23935).
5. Inosine <=> Hypoxanthine. Inosine + Orthophosphate <=> Hypoxanthine + alpha-D-Ribose 1-phosphate (R01863, EC 2.4.2.1). Catalysed by purine-nucleoside phosphorylase: KP014_22740, KP014_22745; purine-nucleoside/S-methyl-5'-thioadenosine phosphorylase / adenosine deaminase: pgeF; purine/pyrimidine-nucleoside phosphorylase: KP014_09940.
6. Hypoxanthine => Xanthine. Reaction R01768 or R01769. No gene is listed for this step.
7. Xanthine => Urate. Reaction R02103 or R02107. No gene is listed for this step.

Guanine ribonucleotide degradation, GMP => Urate (module M00959, partly present)
1. GMP => Guanosine. GMP + H2O <=> Guanosine + Orthophosphate (R01227, EC 3.1.3.5). Catalysed by 5'-nucleotidase: KP014_12160; 2',3'-cyclic-nucleotide 2'-phosphodiesterase / 3'-nucleotidase / 5'-nucleotidase: KP014_11365.
2. Guanosine <=> Guanine. Guanosine + Orthophosphate <=> Guanine + alpha-D-Ribose 1-phosphate (R02147, EC 2.4.2.1). Catalysed by purine-nucleoside phosphorylase: KP014_22740, KP014_22745; purine-nucleoside/S-methyl-5'-thioadenosine phosphorylase / adenosine deaminase: pgeF; purine/pyrimidine-nucleoside phosphorylase: KP014_09940.
3. Guanine => Xanthine. Reaction R01676. No gene is listed for this step.
4. Xanthine => Urate. Reaction R02103 or R02107. No gene is listed for this step.

Further reactions
- D-Ribose 5-phosphate => 5-Phospho-alpha-D-ribose 1-diphosphate. ATP + D-Ribose 5-phosphate <=> AMP + 5-Phospho-alpha-D-ribose 1-diphosphate (R01049, EC 2.7.6.1). Catalysed by ribose-phosphate pyrophosphokinase: KP014_03445, KP014_04055.
- 1-(5'-Phosphoribosyl)-5-amino-4-imidazolecarboxamide <=> 5-Amino-4-imidazolecarboxyamide. 1-(5'-Phosphoribosyl)-5-amino-4-imidazolecarboxamide + Diphosphate <=> 5-Amino-4-imidazolecarboxyamide + 5-Phospho-alpha-D-ribose 1-diphosphate (R04378, EC 2.4.2.7). Catalysed by adenine phosphoribosyltransferase: KP014_24640.
- Adenine => Hypoxanthine. Adenine + H2O <=> Hypoxanthine + Ammonia (R01244, EC 3.5.4.2). Catalysed by adenine deaminase: KP014_10590.
- Hypoxanthine => IMP. IMP + Diphosphate <=> Hypoxanthine + 5-Phospho-alpha-D-ribose 1-diphosphate (R01132, EC 2.4.2.8). Catalysed by hypoxanthine phosphoribosyltransferase: hpt (KP014_03545).
- Adenine <=> Deoxyadenosine. Deoxyadenosine + Orthophosphate <=> Adenine + 2-Deoxy-D-ribose 1-phosphate (R02557, EC 2.4.2.1). Catalysed by purine-nucleoside phosphorylase: KP014_22740, KP014_22745.
- Deoxyadenosine => dAMP. ATP + Deoxyadenosine <=> ADP + dAMP (R02089, EC 2.7.1.76). Catalysed by deoxyadenosine/deoxycytidine kinase: KP014_13115.
- dAMP <=> dADP. ATP + dAMP <=> ADP + dADP (R01547, EC 2.7.4.3). Catalysed by adenylate kinase: KP014_00075.
- dAMP <=> Deoxyadenosine. dAMP + H2O <=> Deoxyadenosine + Orthophosphate (R02088, EC 3.1.3.5). Catalysed by 5'-nucleotidase: KP014_12160; 2',3'-cyclic-nucleotide 2'-phosphodiesterase / 3'-nucleotidase / 5'-nucleotidase: KP014_11365.
- Deoxyinosine <=> Hypoxanthine. Deoxyinosine + Orthophosphate <=> Hypoxanthine + 2-Deoxy-D-ribose 1-phosphate (R02748, EC 2.4.2.1). Catalysed by purine-nucleoside phosphorylase: KP014_22740, KP014_22745.
- AMP <=> Adenine. AMP + Diphosphate <=> Adenine + 5-Phospho-alpha-D-ribose 1-diphosphate (R00190, EC 2.4.2.7). Catalysed by adenine phosphoribosyltransferase: KP014_24640.
- Adenosine <=> Adenine. Adenosine + Orthophosphate <=> Adenine + alpha-D-Ribose 1-phosphate (R01561, EC 2.4.2.1). Catalysed by purine-nucleoside phosphorylase: KP014_22740, KP014_22745; purine-nucleoside/S-methyl-5'-thioadenosine phosphorylase / adenosine deaminase: pgeF; purine/pyrimidine-nucleoside phosphorylase: KP014_09940.
- Xanthine => Xanthosine 5'-phosphate. Xanthosine 5'-phosphate + Diphosphate <=> Xanthine + 5-Phospho-alpha-D-ribose 1-diphosphate (R02142, EC 2.4.2.22, 2.4.2.8). Catalysed by hypoxanthine phosphoribosyltransferase: hpt; xanthine phosphoribosyltransferase: KP014_05540, KP014_13715.
- Xanthosine 5'-phosphate => Xanthosine. Xanthosine 5'-phosphate + H2O <=> Xanthosine + Orthophosphate (R02719, EC 3.1.3.5). Catalysed by 5'-nucleotidase: KP014_12160; 2',3'-cyclic-nucleotide 2'-phosphodiesterase / 3'-nucleotidase / 5'-nucleotidase: KP014_11365.
- Xanthosine <=> Xanthine. Xanthosine + Orthophosphate <=> Xanthine + alpha-D-Ribose 1-phosphate (R02297, EC 2.4.2.1). Catalysed by purine-nucleoside phosphorylase: KP014_22740, KP014_22745; purine/pyrimidine-nucleoside phosphorylase: KP014_09940.
- Allantoate => (S)-Ureidoglycine. Allantoate + H2O <=> (S)-Ureidoglycine + Ammonia + CO2 (R02423, EC 3.5.3.9). Catalysed by allantoate deiminase: allC (KP014_10580).
- Oxamate => Oxalate + Ammonia. Oxamate + H2O <=> Oxalate + Ammonia (R11617, EC 3.5.1.126). Catalysed by oxamate amidohydrolase: ggt (KP014_10505).
- (S)-Ureidoglycine => Glycine + Oxalureate. (S)-Ureidoglycine + Glyoxylate <=> Glycine + Oxalureate (R10908, EC 2.6.1.112). Catalysed by (S)-ureidoglycine---glyoxylate transaminase: KP014_10585.
- ATP => 3',5'-Cyclic AMP. ATP <=> 3',5'-Cyclic AMP + Diphosphate (R00089, EC 4.6.1.1). Catalysed by adenylate cyclase: KP014_07900.
- ATP => dATP. ATP + Formate <=> dATP + CO2 + H2O (R11634, EC 1.1.98.6). Catalysed by ribonucleoside-triphosphate reductase (formate): nrdD (KP014_20125), KP014_05340.
- Guanine => GMP. GMP + Diphosphate <=> Guanine + 5-Phospho-alpha-D-ribose 1-diphosphate (R01229, EC 2.4.2.22, 2.4.2.8). Catalysed by hypoxanthine phosphoribosyltransferase: hpt; xanthine phosphoribosyltransferase: KP014_05540, KP014_13715.
- dGTP => dGMP. dGTP + H2O <=> dGMP + Diphosphate (R01855, EC 3.6.1.-). Catalysed by XTP/dITP diphosphohydrolase: KP014_25255.
- dGMP <=> Deoxyguanosine. dGMP + H2O <=> Deoxyguanosine + Orthophosphate (R01968, EC 3.1.3.5). Catalysed by 5'-nucleotidase: KP014_12160; 2',3'-cyclic-nucleotide 2'-phosphodiesterase / 3'-nucleotidase / 5'-nucleotidase: KP014_11365.
- dGMP <=> dGDP. ATP + dGMP <=> ADP + dGDP (R02090, EC 2.7.4.8). Catalysed by guanylate kinase: KP014_20700, KP014_26550, gmk.
- N6-Succino-2-amino-2'-deoxyadenylate => dZMP. N6-Succino-2-amino-2'-deoxyadenylate <=> dZMP + Fumarate (R12851, EC 4.3.2.2). Catalysed by adenylosuccinate lyase: purB.
- dZMP => dZDP. dZMP + ATP <=> dZDP + ADP (R12852, EC 2.7.4.8). Catalysed by guanylate kinase: KP014_20700, KP014_26550, gmk.
- dZDP => dZTP. dZDP + ATP <=> dZTP + ADP (R12853, EC 2.7.4.6). Catalysed by nucleoside-diphosphate kinase: ndk.
- Deoxyguanosine <=> Guanine. Deoxyguanosine + Orthophosphate <=> Guanine + 2-Deoxy-D-ribose 1-phosphate (R01969, EC 2.4.2.1). Catalysed by purine-nucleoside phosphorylase: KP014_22740, KP014_22745.
- dGTP => Deoxyguanosine. dGTP + H2O <=> Deoxyguanosine + Triphosphate (R01856, EC 3.1.5.1). Catalysed by dGTPase: dgt (KP014_08405).
- GTP => Guanosine 3'-diphosphate 5'-triphosphate. ATP + GTP <=> AMP + Guanosine 3'-diphosphate 5'-triphosphate (R00429, EC 2.7.6.5). Catalysed by GTP diphosphokinase / guanosine-3',5'-bis(diphosphate) 3'-diphosphatase: KP014_24630; GTP pyrophosphokinase: KP014_05520, KP014_13665.
- Guanosine 3'-diphosphate 5'-triphosphate <=> Guanosine 3',5'-bis(diphosphate). Guanosine 3'-diphosphate 5'-triphosphate + H2O <=> Guanosine 3',5'-bis(diphosphate) + Orthophosphate (R03409, EC 3.6.1.11, 3.6.1.40). Catalysed by exopolyphosphatase / guanosine-5'-triphosphate,3'-diphosphate pyrophosphatase: KP014_18845.
- Guanosine 3',5'-bis(diphosphate) <=> GDP. Guanosine 3',5'-bis(diphosphate) + H2O <=> GDP + Diphosphate (R00336, EC 3.1.7.2). Catalysed by GTP diphosphokinase / guanosine-3',5'-bis(diphosphate) 3'-diphosphatase: KP014_24630.
- GTP => 3',5'-Cyclic GMP. GTP <=> 3',5'-Cyclic GMP + Diphosphate (R00434, EC 4.6.1.1). Catalysed by adenylate cyclase: KP014_07900.
- GTP => dGTP. GTP + Formate <=> dGTP + CO2 + H2O (R11633, EC 1.1.98.6). Catalysed by ribonucleoside-triphosphate reductase (formate): nrdD, KP014_05340.
- IDP <=> ITP. ATP + IDP <=> ADP + ITP (R00722, EC 2.7.4.6). Catalysed by nucleoside-diphosphate kinase: ndk.
- ITP => IMP. ITP + H2O <=> IMP + Diphosphate (R00720, EC 3.6.1.66). Catalysed by XTP/dITP diphosphohydrolase: KP014_25255.
- ADP-ribose => D-Ribose 5-phosphate. ADP-ribose + H2O <=> AMP + D-Ribose 5-phosphate (R01054, EC 3.6.1.13, 3.6.1.-). Catalysed by ADP-ribose diphosphatase: KP014_22780, KP014_27510.
- alpha-D-Ribose 1-phosphate <=> D-Ribose 5-phosphate (R01057, EC 5.4.2.2, 5.4.2.7). Catalysed by phosphoglucomutase: KP014_00980; phosphopentomutase: deoB (KP014_22750).
- XTP => Xanthosine 5'-phosphate. XTP + H2O <=> Xanthosine 5'-phosphate + Diphosphate (R02720, EC 3.6.1.66). Catalysed by XTP/dITP diphosphohydrolase: KP014_25255.
- dIDP <=> dITP. ATP + dIDP <=> ADP + dITP (R03530, EC 2.7.4.6). Catalysed by nucleoside-diphosphate kinase: ndk.
- dITP => 2'-Deoxyinosine 5'-phosphate. dITP + H2O <=> 2'-Deoxyinosine 5'-phosphate + Diphosphate (R03531, EC 3.6.1.66). Catalysed by XTP/dITP diphosphohydrolase: KP014_25255.
- 2',3'-Cyclic AMP => 3'-AMP. 2',3'-Cyclic AMP + H2O <=> 3'-AMP (R03537, EC 3.1.4.16). Catalysed by 2',3'-cyclic-nucleotide 2'-phosphodiesterase / 3'-nucleotidase / 5'-nucleotidase: KP014_11365; 2',3'-cyclic-nucleotide 2'-phosphodiesterase: KP014_19445.
- 3'-AMP => Adenosine. 3'-AMP + H2O <=> Adenosine + Orthophosphate (R01562, EC 3.1.3.6). Catalysed by 2',3'-cyclic-nucleotide 2'-phosphodiesterase / 3'-nucleotidase / 5'-nucleotidase: KP014_11365.
- 2',3'-Cyclic GMP => Guanosine 3'-phosphate. 2',3'-Cyclic GMP + H2O <=> Guanosine 3'-phosphate (R05135, EC 3.1.4.16). Catalysed by 2',3'-cyclic-nucleotide 2'-phosphodiesterase / 3'-nucleotidase / 5'-nucleotidase: KP014_11365; 2',3'-cyclic-nucleotide 2'-phosphodiesterase: KP014_19445.
- Guanosine 3'-phosphate => Guanosine. Guanosine 3'-phosphate + H2O <=> Guanosine + Orthophosphate (R02148, EC 3.1.3.6). Catalysed by 2',3'-cyclic-nucleotide 2'-phosphodiesterase / 3'-nucleotidase / 5'-nucleotidase: KP014_11365.
- Sulfate => Adenylyl sulfate. ATP + Sulfate <=> Diphosphate + Adenylyl sulfate (R00529, EC 2.7.7.4). Catalysed by sulfate adenylyltransferase: sat (KP014_28210).

Modules complete in this genome
- De novo purine biosynthesis, PRPP + glutamine => IMP (M00048)
- Adenine ribonucleotide biosynthesis, IMP => ADP,ATP (M00049)
- Guanine ribonucleotide biosynthesis, IMP => GDP,GTP (M00050)
- Deoxyribonucleotide biosynthesis, ADP/GDP/CDP/UDP => dATP/dGTP/dCTP/dUTP (M00053)
- PRPP biosynthesis, ribose-5P => PRPP (M00005)
